N(7)-methylguanine-tRNA biosynthesis in Dokdonella koreensis DS-123

Class: tRNA modification. Proteins placed by automatic annotation (unreviewed entries).

Member: tRNA (guanine(46)-N(7))-methyltransferase (EC 2.1.1.33). Genes: trmB (I596_922, A0A160DTM2)
  guanosine(46) in tRNA + S-adenosyl-L-methionine = N(7)-methylguanosine(46) in tRNA + S-adenosyl-L-homocysteine [RHEA:42708]
